Organism: Polytolypa hystricis UAMH7299. Proteins placed by automatic annotation (unreviewed entries).

Sub-pathway: L-homocysteine from S-adenosyl-L-homocysteine
Step 1 of 1: adenosylhomocysteinase (EC 3.13.2.1). Genes: AJ80_03409 (A0A2B7YIV1)
  S-adenosyl-L-homocysteine + H2O = L-homocysteine + adenosine [RHEA:21708]

Pathway: L-homocysteine biosynthesis (amino-acid biosynthesis) in Polytolypa hystricis UAMH7299.
